# Glycerolipid metabolism - Pandoraea pnomenusa RB38
KEGG pathway ppno00561
Organism: Pandoraea pnomenusa RB38 (Prokaryotes > Bacteria > Betaproteobacteria > Pandoraea)
The steps and any description are KEGG's general ones. This genome's genes are matched to them by orthology.
Class: Metabolism > Lipid metabolism

Reactions:
  1-Acyl-sn-glycerol 3-phosphate => Phosphatidate. Phosphatidate + CoA <=> 1-Acyl-sn-glycerol 3-phosphate + Acyl-CoA (R02241, EC 2.3.1.51). Catalysed by 1-acyl-sn-glycerol-3-phosphate acyltransferase: DA70_19530, DA70_19830.
  Glycerol => sn-Glycerol 3-phosphate. ATP + Glycerol <=> ADP + sn-Glycerol 3-phosphate (R00847, EC 2.7.1.30). Catalysed by glycerol kinase: glpK (DA70_01105).
  Acyl phosphate + sn-Glycerol 3-phosphate => 1-Acyl-sn-glycerol 3-phosphate. Acyl phosphate + sn-Glycerol 3-phosphate <=> 1-Acyl-sn-glycerol 3-phosphate + Orthophosphate (R12241, EC 2.3.1.275). Catalysed by acyl phosphate:glycerol-3-phosphate acyltransferase: DA70_21215.
  1,2-Diacyl-sn-glycerol => 1,2-Diacyl-3-alpha-D-glucosyl-sn-glycerol. UDP-glucose + 1,2-Diacyl-sn-glycerol <=> UDP + 1,2-Diacyl-3-alpha-D-glucosyl-sn-glycerol (R10850, EC 2.4.1.337). Catalysed by 1,2-diacylglycerol 3-alpha-glucosyltransferase/glucuronosyltransferase: DA70_01685.
  D-Glyceraldehyde <=> D-Glycerate. D-Glyceraldehyde + NAD+ + H2O <=> D-Glycerate + NADH + H+ (R01752, EC 1.2.1.3). Catalysed by aldehyde dehydrogenase (NAD+): DA70_05010, DA70_09905, DA70_23920.
  D-Glycerate => 2-Phospho-D-glycerate. D-Glycerate + ATP <=> 2-Phospho-D-glycerate + ADP (R08572, EC 2.7.1.165). Catalysed by glycerate 2-kinase: DA70_01085.
  Acyl-[acyl-carrier protein] => Acyl phosphate. Acyl-[acyl-carrier protein] + Orthophosphate <=> Acyl phosphate + Acyl-carrier protein (R12240, EC 2.3.1.274). Catalysed by phosphate acyltransferase: DA70_20500.
